NAD(+) biosynthesis in Biomaibacter acetigenes

Class: Cofactor biosynthesis. Proteins placed by automatic annotation (unreviewed entries).

Sub-pathway: nicotinate D-ribonucleotide from nicotinate
Step 1 of 1: nicotinate phosphoribosyltransferase (EC 6.3.4.21); nicotinate-nucleotide diphosphorylase (carboxylating) (EC 2.4.2.19). Genes: D2962_11540 (A0A3G2R6W7)
  5-phospho-alpha-D-ribose 1-diphosphate + nicotinate + ATP + H2O = nicotinate beta-D-ribonucleotide + ADP + phosphate + diphosphate [RHEA:36163]
  nicotinate beta-D-ribonucleotide + CO2 + diphosphate = quinolinate + 5-phospho-alpha-D-ribose 1-diphosphate + 2 H(+) [RHEA:12733]

Sub-pathway: deamido-NAD(+) from nicotinate D-ribonucleotide
Step 1 of 1: nicotinate-nucleotide adenylyltransferase (EC 2.7.7.18). Genes: nadD (D2962_10380, A0A3G2R795)
  nicotinate beta-D-ribonucleotide + ATP + H(+) = deamido-NAD(+) + diphosphate [RHEA:22860]

Sub-pathway: NAD(+) from deamido-NAD(+) (L-Gln route)
Step 1 of 1: NAD(+) synthase (glutamine-hydrolyzing) (EC 6.3.5.1). Genes: nadE (D2962_05530, A0A3G2R3Y1)
  deamido-NAD(+) + L-glutamine + ATP + H2O = L-glutamate + AMP + diphosphate + NAD(+) + H(+) [RHEA:24384]

Not placed at a step:
Other members. Genes: D2962_11140 (A0A3G2R6P4)
